# RNA polymerase - Kushneria marisflavi
KEGG pathway kma03020
Organism: Kushneria marisflavi (Prokaryotes > Bacteria > other Gammaproteobacteria > Kushneria)
Genes are placed on KEGG's reference pathway by orthology. The organism may not use every step.
Class: Genetic Information Processing > Transcription

Genes
* B9H00_11485: DNA-directed RNA polymerase subunit beta [K03043; EC 2.7.7.6]
* B9H00_11490: DNA-directed RNA polymerase subunit beta' [K03046; EC 2.7.7.6]
* B9H00_11640: DNA-directed RNA polymerase subunit alpha [K03040; EC 2.7.7.6]
* B9H00_09275: DNA-directed RNA polymerase subunit omega [K03060; EC 2.7.7.6]
